One subsystem of AGORA2 Enterococcus mundtii QU 25, a genome-scale metabolic model of Enterococcus mundtii QU 25, version 2.01: 58 reactions and 25 genes.

1. CDP-glycerol polyglycerophosphate glycerophosphotransferase
   N-Acetyl-beta-D-mannosaminyl-1,4-N-acetyl-D- glucosaminyldiphosphoundecaprenol + 45 CDPglycerol ⇌ 45 CMP + 45 H+ + Prenol-45n teichoic acid  (cytosol)
   MetaNetX MNXR28650

2. D-alanine-polyphosphoribitol ligase
   45 D-alanine + 45 ATP + Prenol-45n teichoic acid → 45 AMP + 45 H2O + 45 Diphosphate + Prenol-45n teichoic acid-alanine substituted  (cytosol)
   Genes: EMQU_RS03650 and EMQU_RS03660 and EMQU_RS03655 and EMQU_RS03665
   MetaNetX MNXR28649

3. Teichoic acid D-alanine substituted export
   Peptidoglycan polymer (n-1 subunits) + Prenol-45n teichoic acid-alanine substituted ⇌ glycerol teichoic acid (n=45), linked, D-ala substituted + Undecaprenyl phosphate  (cytosol)
   Genes: EMQU_RS04390 and EMQU_RS04395
   MetaNetX MNXR28654

4. UDP-N-acetylglucosamine:undecaprenylphosphate N-acetylglucosamine -1-phosphate transferase, EC 2.7.8.33
   UDP-N-acetyl-alpha-D-glucosamine(2-) + Undecaprenyl phosphate → UMP + Undecaprenyl diphospho N-acetyl-glucosamine  (cytosol)
   Genes: EMQU_RS04340
   MetaNetX MNXR81467

5. Minor teichoic acid synthesis (n=30)
   H2O + 30 UDP-N-acetyl-D-galactosamine(2-) + 30 UDPglucose ⇌ minor teichoic acid (acetylgalactosamine glucose phosphate, n=30) + 30 UDP + 30 UMP  (cytosol)
   MetaNetX MNXR84311

6. phospho-N-acetylmuramoyl-pentapeptide-transferase (gamma-glutamate), EC 2.7.8.13
   UDP-N-acetylmuramoyl-L-alanyl-gamma-D-glutamyl-L-lysyl-D-alanyl-D-alanine + Undecaprenyl phosphate → Undecaprenyl-diphospho-N-acetylmuramoyl-L-alanyl-gamma-D-glutamyl-L-lysyl-D-alanyl-D-alanine + UMP  (cytosol)
   Genes: EMQU_RS04170
   MetaNetX MNXR55822

7. UDP-N-acetylglucosamine-N-acetylmuramyl-(pentapeptide)pyrophosphoryl-undecaprenol N-acetylglucosamine transferase, EC 2.4.1.227
   Undecaprenyl-diphospho-N-acetylmuramoyl-L-alanyl-gamma-D-glutamyl-L-lysyl-D-alanyl-D-alanine + UDP-N-acetyl-alpha-D-glucosamine(2-) → H+ + Undecaprenyl-diphospho-N-acetylmuramoyl-(N-acetylglucosamine)-L-alanyl-gamma-D-glutamyl-L-lysyl-D-alanyl-D-alanine + UDP  (cytosol)
   Genes: EMQU_RS04180
   MetaNetX MNXR55984

8. glutamine synthetase (uaaGgla), EC 6.3.1.2
   ATP + Ammonium + Undecaprenyl-diphospho-N-acetylmuramoyl-(N-acetylglucosamine)-L-alanyl-gamma-D-glutamyl-L-lysyl-D-alanyl-D-alanine → ADP + H+ + phosphate + Undecaprenyl-diphospho-N-acetylmuramoyl-(N-acetylglucosamine)-L-alanyl-D-isoglutaminyl-L-lysyl-D-alanyl-D-alanine  (cytosol)
   Genes: EMQU_RS03500
   MetaNetX MNXR83020

9. phospho-N-acetylmuramoyl-pentapeptide-transferase (meso-2,6-diaminopimelate), EC 2.7.8.13
   Undecaprenyl phosphate + UDP-N-acetylmuramoyl-L-alanyl-D-glutamyl-meso-2,6-diaminopimeloyl-D-alanyl-D-alanine → Undecaprenyl-diphospho-N-acetylmuramoyl-L-alanyl-D-glutamyl-meso-2,6-diaminopimeloyl-D-alanyl-D-alanine + UMP  (cytosol)
   Genes: EMQU_RS04170
   MetaNetX MNXR4101

10. UDP-N-acetylglucosamine-N-acetylmuramyl-(pentapeptide)pyrophosphoryl-undecaprenol N-acetylglucosamine transferase, EC 2.4.1.227
   UDP-N-acetyl-alpha-D-glucosamine(2-) + Undecaprenyl-diphospho-N-acetylmuramoyl-L-alanyl-D-glutamyl-meso-2,6-diaminopimeloyl-D-alanyl-D-alanine → H+ + Undecaprenyl-diphospho-N-acetylmuramoyl-(N-acetylglucosamine)-L-ala-D-glu-meso-2,6-diaminopimeloyl-D-ala-D-ala + UDP  (cytosol)
   Genes: EMQU_RS04180
   MetaNetX MNXR55985

11. glutamine synthetase (uaagmda), EC 6.3.1.2
   ATP + Ammonium + Undecaprenyl-diphospho-N-acetylmuramoyl-(N-acetylglucosamine)-L-ala-D-glu-meso-2,6-diaminopimeloyl-D-ala-D-ala → ADP + H+ + phosphate + Undecaprenyl-diphospho-N-acetylmuramoyl-(N-acetylglucosamine)-L-alanyl-D-glutaminyl-meso-2,6-diaminopimeloyl-D-alanyl-D-alanine  (cytosol)
   Genes: EMQU_RS03500
   MetaNetX MNXR83021

12. Peptidoglycan subunit synthesis
   Peptidoglycan polymer (n-1 subunits) + H+ + Undecaprenyl-diphospho-N-acetylmuramoyl-(N-acetylglucosamine)-L-ala-D-glu-meso-2,6-diaminopimeloyl-D-ala-D-ala → Peptidoglycan polymer (n subunits) + CO2 + Undecaprenyl diphosphate  (cytosol)
   Genes: EMQU_RS09480 or EMQU_RS12925 or EMQU_RS06455
   MetaNetX MNXR67415

13. undecaprenyl-diphosphatase, EC 3.6.1.27
   H2O + Undecaprenyl diphosphate → H+ + phosphate + Undecaprenyl phosphate  (cytosol)
   Genes: EMQU_RS06010
   MetaNetX MNXR55989

14. Teichoic acid glucose substituted export
   Peptidoglycan polymer (n-1 subunits) + Prenol-45n teichoic acid-glucose substituted ⇌ glycerol teichoic acid (n=45), linked, glucose substituted + Undecaprenyl phosphate  (cytosol)
   Genes: EMQU_RS04395 and EMQU_RS04390
   MetaNetX MNXR28653

15. Teichoic acid unsubstituted export
   Peptidoglycan polymer (n-1 subunits) + Prenol-45n teichoic acid ⇌ glycerol teichoic acid (n=45), linked, unsubstituted + Undecaprenyl phosphate  (cytosol)
   Genes: EMQU_RS04390 and EMQU_RS04395
   MetaNetX MNXR28652

16. Polyglycerol-phosphate alpha-glucosyltransferase
   Prenol-45n teichoic acid + 45 UDPglucose ⇌ 45 H+ + Prenol-45n teichoic acid-glucose substituted + 45 UDP  (cytosol)
   MetaNetX MNXR80491

17. Ethanolamine ammonia-lyase, EC 4.3.1.7
   Ethanolamine → Acetaldehyde + Ammonium  (cytosol)
   Genes: EMQU_RS10785 or EMQU_RS10780
   Rhea 15316; KEGG R00749; MetaNetX MNXR97968

18. glucosamine-1-phosphate N-acetyltransferase, EC 2.3.1.157
   Acetyl-CoA + D-Glucosamine 1-phosphate → N-Acetyl-D-glucosamine 1-phosphate + CoA + H+  (cytosol)
   Genes: EMQU_RS13440 and EMQU_RS13440
   MetaNetX MNXR2417

19. glutamine synthetase (uaaAgld), EC 6.3.1.2
   ATP + Ammonium + Undecaprenyl-diphospho-N-acetylmuramoyl-(N-acetylglucosamine)-L-alanyl-D-glutamyl-L-lysyl-D-alanyl-D-alanine → ADP + H+ + phosphate + Undecaprenyl-diphospho-N-acetylmuramoyl-(N-acetylglucosamine)-L-alanyl-D-glutaminyl-L-lysyl-D-alanyl-D-alanine  (cytosol)
   Genes: EMQU_RS03500
   MetaNetX MNXR83019

20. Hexadecanoyl(palmitoyl)-glycerol-3-phosphate O-acyltransferase
   Glycerol 3-phosphate + fa6coa,Iso-C16:0 CoA Isohexadecanoyl-CoA ⇌ 1-hexadecanoyl-sn-glycerol 3-phosphate + CoA  (cytosol)
   Genes: EMQU_RS00595 and EMQU_RS05525
   MetaNetX MNXR80496

21. isoheptadecanoyl-UDP-glucosyltransferase (monoglucosyl)
   1,2-Diisoheptadecanoyl-sn-glycerol + UDPglucose ⇌ H+ + Monoglucosyl-1,2 diisoheptadecanoylglycerol + UDP  (cytosol)
   MetaNetX MNXR80528

22. isoheptadecanoyl-UDP-glucosyltransferase (diglucosyl)
   Monoglucosyl-1,2 diisoheptadecanoylglycerol + UDPglucose ⇌ Diglucosyl-1,2 diisoheptadecanoylglycerol + H+ + UDP  (cytosol)
   MetaNetX MNXR80519

23. isoheptadecanoyl-lipoteichoic acid synthesis (n=24), linked, unsubstituted, EC 2.7.8.12
   24 CDPglycerol + Diglucosyl-1,2 diisoheptadecanoylglycerol ⇌ 24 CMP + 24 H+ + Isoheptadecanoyllipoteichoic acid (n=24), linked, unsubstituted  (cytosol)
   MetaNetX MNXR28749

24. Isoheptadecanoyl-lipoteichoic acid synthesis n=24 linked glucose substituted
   Isoheptadecanoyllipoteichoic acid (n=24), linked, unsubstituted + 24 UDPglucose ⇌ 24 H+ + Isoheptadecanoyllipoteichoic acid (n=24), linked, glucose substituted + 24 UDP  (cytosol)
   MetaNetX MNXR80537

25. Isoheptadecanoyl-lipoteichoic acid synthesis n=24 unlinked D-alanine substituted
   24 D-alanine + 24 ATP + Isoheptadecanoyllipoteichoic acid (n=24), linked, unsubstituted → 24 AMP + 24 H2O + Isoheptadecanoyllipoteichoic acid (n=24), linked, D-alanine substituted + 24 Diphosphate  (cytosol)
   Genes: EMQU_RS03665
   MetaNetX MNXR28776

26. isoheptadecanoyl-lipoteichoic acid synthesis (n=24), linked, N-acetylglucosamine substituted, EC 2.7.8.-
   Isoheptadecanoyllipoteichoic acid (n=24), linked, unsubstituted + 24 UDP-N-acetyl-alpha-D-glucosamine(2-) ⇌ 24 H+ + Isoheptadecanoyllipoteichoic acid (n=24), linked, N-acetyl-D-glucosamine + 24 UDP  (cytosol)
   Genes: EMQU_RS04340
   MetaNetX MNXR67457

27. phosphoglucosamine mutase, EC 5.4.2.10
   D-Glucosamine 1-phosphate ⇌ D-Glucosamine 6-phosphate  (cytosol)
   Genes: EMQU_RS07980
   MetaNetX MNXR4183

28. Stearoyl-glycerol-3-phosphate O-acyltransferase
   Glycerol 3-phosphate + Stearoyl-CoA (n-C18:0CoA) → 1-octadecanoyl-sn-glycerol 3-phosphate + CoA  (cytosol)
   Genes: EMQU_RS00595 and EMQU_RS05525
   MetaNetX MNXR92341

29. Stearoyl-UDP-glucosyltransferase monoglucosyl
   1,2-Diacyl-sn-glycerol (dioctadecanoyl, n-C18:0) + UDPglucose → H+ + Monoglucosyl-1,2 distearoylglycerol + UDP  (cytosol)
   MetaNetX MNXR94335

30. Stearoyl-UDP-glucosyltransferase diglucosyl
   Monoglucosyl-1,2 distearoylglycerol + UDPglucose → Diglucosyl-1,2 distearoylglycerol + H+ + UDP  (cytosol)
   MetaNetX MNXR80518

31. stearoyl-lipoteichoic acid synthesis (n=24), linked, unsubstituted, EC 2.7.8.12
   24 CDPglycerol + Diglucosyl-1,2 distearoylglycerol ⇌ 24 CMP + 24 H+ + Stearoyllipoteichoic acid (n=24), linked, unsubstituted  (cytosol)
   MetaNetX MNXR28748

32. Stearoyl-lipoteichoic acsd synthesis n=24 linked glucose substituted
   Stearoyllipoteichoic acid (n=24), linked, unsubstituted + 24 UDPglucose ⇌ 24 H+ + Stearoyllipoteichoic acid (n=24), linked, glucose substituted + 24 UDP  (cytosol)
   MetaNetX MNXR80536

33. Stearoyl-lipoteichoic acid synthesis n=24 unlinked D-alanine substituted
   24 D-alanine + 24 ATP + Stearoyllipoteichoic acid (n=24), linked, unsubstituted → 24 AMP + 24 H2O + 24 Diphosphate + Stearoyllipoteichoic acid (n=24), linked, D-alanine substituted  (cytosol)
   Genes: EMQU_RS03665
   MetaNetX MNXR28775

34. stearoyl-lipoteichoic acid synthesis (n=24), linked, N-acetylglucosamine substituted, EC 2.7.8.-
   Stearoyllipoteichoic acid (n=24), linked, unsubstituted + 24 UDP-N-acetyl-alpha-D-glucosamine(2-) ⇌ 24 H+ + Stearoyllipoteichoic acid (n=24), linked, N-acetyl-D-glucosamine + 24 UDP  (cytosol)
   Genes: EMQU_RS04340
   MetaNetX MNXR67456

35. Tetradecanoyl-CoA(myristoyl)-glycerol-3-phosphate O-acyltransferase
   Glycerol 3-phosphate + Tetradecanoyl-CoA (n-C14:0CoA) ⇌ 1-tetradecanoyl-sn-glycerol 3-phosphate + CoA  (cytosol)
   Genes: EMQU_RS00595 and EMQU_RS05525
   MetaNetX MNXR28660

36. DTDP-4-Dehydrorhamnose 3, 5-Epimerase, EC 5.1.3.13
   dTDP-4-dehydro-6-deoxy-alpha-D-glucose(2-) → dTDP-4-dehydro-6-deoxy-L-mannose(2-)  (cytosol)
   Genes: EMQU_RS04365
   MetaNetX MNXR74752

37. anteisoheptadecanoyl-lipoteichoic acid synthesis (n=24), linked, unsubstituted, EC 2.7.8.12
   24 CDPglycerol + Diglucosyl-1,2 dianteisoheptadecanoylglycerol ⇌ Anteisoheptadecanoyllipoteichoic acid (n=24), linked, unsubstituted + 24 CMP + 24 H+  (cytosol)
   MetaNetX MNXR28750

38. Anteisoheptadecanoyl-lipoteichoic acid synthesis n=24 linked glucose substituted
   Anteisoheptadecanoyllipoteichoic acid (n=24), linked, unsubstituted + 24 UDPglucose ⇌ Anteisoheptadecanoyllipoteichoic acid (n=24), linked, glucose substituted + 24 H+ + 24 UDP  (cytosol)
   MetaNetX MNXR80538

39. Anteisoheptadecanoyl-lipoteichoic acid synthesis n=24 unlinked D-alanine substituted
   Anteisoheptadecanoyllipoteichoic acid (n=24), linked, unsubstituted + 24 D-alanine + 24 ATP → Anteisoheptadecanoyllipoteichoic acid (n=24), linked, D-alanine substituted + 24 AMP + 24 H2O + 24 Diphosphate  (cytosol)
   Genes: EMQU_RS03665
   MetaNetX MNXR28777

40. anteisoheptadecanoyl-lipoteichoic acid synthesis (n=24), linked, N-acetylglucosamine substituted, EC 2.7.8.-
   Anteisoheptadecanoyllipoteichoic acid (n=24), linked, unsubstituted + 24 UDP-N-acetyl-alpha-D-glucosamine(2-) ⇌ Anteisoheptadecanoyllipoteichoic acid (n=24), linked, N-acetyl-D-glucosamine + 24 H+ + 24 UDP  (cytosol)
   Genes: EMQU_RS04340
   MetaNetX MNXR67458

41. Myristoyl-lipoteichoic acid synthesis n=24 unlinked D-alanine substituted
   24 D-alanine + 24 ATP + Myristoyllipoteichoic acid (n=24), linked, unsubstituted → 24 AMP + 24 H2O + Myristoyllipoteichoic acid (n=24), linked, D-alanine substituted + 24 Diphosphate  (cytosol)
   Genes: EMQU_RS03665
   MetaNetX MNXR94336

42. Palmitoyl-lipoteichoic acid synthesis n=24 unlinked D-alanine substituted
   24 D-alanine + 24 ATP + Palmitoyllipoteichoic acid (n=24), linked, unsubstituted → 24 AMP + 24 H2O + Palmitoyllipoteichoic acid (n=24), linked, D-alanine substituted + 24 Diphosphate  (cytosol)
   Genes: EMQU_RS03665
   MetaNetX MNXR28773

43. Anteisopentadecanoyl-lipoteichoic acid synthesis n=24 unlinked D-alanine substituted
   Anteisopentadecanoyllipoteichoic acid (n=24), linked, unsubstituted + 24 D-alanine + 24 ATP → Anteisopentadecanoyllipoteichoic acid (n=24), linked, D-alanine substituted + 24 AMP + 24 H2O + 24 Diphosphate  (cytosol)
   Genes: EMQU_RS03665
   MetaNetX MNXR80543

44. Isotetradecanoyl-lipoteichoic acid synthesis n=24 unlinked D-alanine substituted
   24 D-alanine + 24 ATP + Isotetradecanoyllipoteichoic acid (n=24), linked, unsubstituted → 24 AMP + 24 H2O + Isotetradecanoyllipoteichoic acid (n=24), linked, D-alanine substituted + 24 Diphosphate  (cytosol)
   Genes: EMQU_RS03665
   MetaNetX MNXR28778

45. Isopentadecanoyl-lipoteichoic acid synthesis n=24 unlinked D-alanine substituted
   24 D-alanine + 24 ATP + Isopentadecanoyllipoteichoic acid (n=24), linked, unsubstituted → 24 AMP + 24 H2O + Isopentadecanoyllipoteichoic acid (n=24), linked, D-alanine substituted + 24 Diphosphate  (cytosol)
   Genes: EMQU_RS03665
   MetaNetX MNXR28779

46. Isohexadecanoyl-lipoteichoic acid synthesis n=24 unlinked D-alanine substituted
   24 D-alanine + 24 ATP + Isohexadecanoyllipoteichoic acid (n=24), linked, unsubstituted → 24 AMP + 24 H2O + Isohexadecanoyllipoteichoic acid (n=24), linked, D-alanine substituted + 24 Diphosphate  (cytosol)
   Genes: EMQU_RS03665
   MetaNetX MNXR28781

47. myristoyl-lipoteichoic acid synthesis (n=24), linked, N-acetylglucosamine substituted, EC 2.7.8.-
   Myristoyllipoteichoic acid (n=24), linked, unsubstituted + 24 UDP-N-acetyl-alpha-D-glucosamine(2-) ⇌ 24 H+ + Myristoyllipoteichoic acid (n=24), linked, N-acetyl-D-glucosamine + 24 UDP  (cytosol)
   Genes: EMQU_RS04340
   MetaNetX MNXR67455

48. palmitoyl-lipoteichoic acid synthesis (n=24), linked, N-acetylglucosamine substituted, EC 2.7.8.-
   Palmitoyllipoteichoic acid (n=24), linked, unsubstituted + 24 UDP-N-acetyl-alpha-D-glucosamine(2-) ⇌ 24 H+ + Palmitoyllipoteichoic acid (n=24), linked, N-acetyl-D-glucosamine + 24 UDP  (cytosol)
   Genes: EMQU_RS04340
   MetaNetX MNXR67454

49. anteisopentadecanoyl-lipoteichoic acid synthesis (n=24), linked, N-acetylglucosamine substituted, EC 2.7.8.-
   Anteisopentadecanoyllipoteichoic acid (n=24), linked, unsubstituted + 24 UDP-N-acetyl-alpha-D-glucosamine(2-) ⇌ Anteisopentadecanoyllipoteichoic acid (n=24), linked, N-acetyl-D-glucosamine + 24 H+ + 24 UDP  (cytosol)
   Genes: EMQU_RS04340
   MetaNetX MNXR67461

50. isotetradecanoyl-lipoteichoic acid synthesis (n=24), linked, N-acetylglucosamine substituted, EC 2.7.8.-
   Isotetradecanoyllipoteichoic acid (n=24), linked, unsubstituted + 24 UDP-N-acetyl-alpha-D-glucosamine(2-) ⇌ 24 H+ + Isotetradecanoyllipoteichoic acid (n=24), linked, N-acetyl-D-glucosamine + 24 UDP  (cytosol)
   Genes: EMQU_RS04340
   MetaNetX MNXR67459

51. isopentadecanoyl-lipoteichoic acid synthesis (n=24), linked, N-acetylglucosamine substituted, EC 2.7.8.-
   Isopentadecanoyllipoteichoic acid (n=24), linked, unsubstituted + 24 UDP-N-acetyl-alpha-D-glucosamine(2-) ⇌ 24 H+ + Isopentadecanoyllipoteichoic acid (n=24), linked, N-acetyl-D-glucosamine + 24 UDP  (cytosol)
   Genes: EMQU_RS04340
   MetaNetX MNXR67460

52. isohexadecanoyl-lipoteichoic acid synthesis (n=24), linked, N-acetylglucosamine substituted, EC 2.7.8.-
   Isohexadecanoyllipoteichoic acid (n=24), linked, unsubstituted + 24 UDP-N-acetyl-alpha-D-glucosamine(2-) ⇌ 24 H+ + Isohexadecanoyllipoteichoic acid (n=24), linked, N-acetyl-D-glucosamine + 24 UDP  (cytosol)
   Genes: EMQU_RS04340
   MetaNetX MNXR67462

53. UDP-N-acetylenolpyruvoylglucosamine reductase, EC 1.1.1.158
   H+ + NADPH + UDP-N-acetyl-3-O-(1-carboxyvinyl)-D-glucosamine → NADP+ + UDP-N-acetylmuramate  (cytosol)
   Genes: EMQU_RS10310
   MetaNetX MNXR55988

54. UDP-N-acetylmuramoyl-L-alanine synthetase, EC 6.3.2.8
   L-alanine + ATP + UDP-N-acetylmuramate → ADP + H+ + phosphate + UDP-N-acetylmuramoyl-L-alanine  (cytosol)
   Genes: EMQU_RS07640
   MetaNetX MNXR55986

55. UDP-N-acetylmuramoyl-L-alanyl-D-glutamate synthetase, EC 6.3.2.9
   ATP + D-Glutamate + UDP-N-acetylmuramoyl-L-alanine → ADP + H+ + phosphate + UDP-N-acetylmuramoyl-L-alanyl-D-glutamate  (cytosol)
   Genes: EMQU_RS04175
   MetaNetX MNXR5205

56. UDP-N-acetylmuramoyl-L-alanyl-D-glutamyl-meso-2,6-diaminopimelate synthetase, EC 6.3.2.13
   meso-2,6-Diaminoheptanedioate + ATP + UDP-N-acetylmuramoyl-L-alanyl-D-glutamate → ADP + H+ + phosphate + UDP-N-acetylmuramoyl-L-alanyl-D-gamma-glutamyl-meso-2,6-diaminopimelate  (cytosol)
   MetaNetX MNXR5186

57. UDP-N-acetylmuramoyl-L-alanyl-D-glutamyl-meso-2,6-diaminopimeloyl-D-alanyl-D-alanine synthetase, EC 6.3.2.15
   D-Alanyl-D-alanine + ATP + UDP-N-acetylmuramoyl-L-alanyl-D-gamma-glutamyl-meso-2,6-diaminopimelate → ADP + H+ + phosphate + UDP-N-acetylmuramoyl-L-alanyl-D-glutamyl-meso-2,6-diaminopimeloyl-D-alanyl-D-alanine  (cytosol)
   MetaNetX MNXR5251

58. Undecaprenyl diphosphate synthase, EC 2.5.1.31
   Farnesyl diphosphate + 8 Isopentenyl diphosphate → 8 Diphosphate + Undecaprenyl diphosphate  (cytosol)
   Genes: EMQU_RS08250
   MetaNetX MNXR55990

Genes: EMQU_RS04340, EMQU_RS03650, EMQU_RS03660, EMQU_RS03655, EMQU_RS03665, EMQU_RS10785, EMQU_RS10780, EMQU_RS13440, EMQU_RS03500, EMQU_RS00595, EMQU_RS05525, EMQU_RS04170, EMQU_RS09480, EMQU_RS12925, EMQU_RS06455, EMQU_RS07980, EMQU_RS04365, EMQU_RS04390, EMQU_RS04395, EMQU_RS04180, EMQU_RS04175, EMQU_RS07640, EMQU_RS10310, EMQU_RS06010, EMQU_RS08250

Subsystem: Cell wall biosynthesis